Urea degradation in Microlunatus phosphovorus NM-1

Class: Nitrogen metabolism. Proteins placed by automatic annotation (unreviewed entries).

Sub-pathway: CO(2) and NH(3) from urea (urease route)
Step 1 of 1: urease (EC 3.5.1.5). Genes: ureC (MLP_31190, F5XKR1), ureAB (MLP_31200, F5XKR2)
  urea + 2 H2O + H(+) = hydrogencarbonate + 2 NH4(+) [RHEA:20557]
